Glutathione Metabolism (SMP0644980)

Organism: Bacteroides nordii CL02T12C05
Category: Metabolite Pathway / Metabolic
Propagated by homology from SMP0000853

Summary
The biosynthesis of glutathione starts with the introduction of L-glutamic acid through either a glutamate:sodium symporter, glutamate / aspartate : H+ symporter GltP or a glutamate / aspartate ABC transporter. Once in the cytoplasm, L-glutamice acid reacts with L-cysteine through an ATP glutamate-cysteine ligase resulting in gamma-glutamylcysteine. This compound reacts which Glycine through an ATP driven glutathione synthetase thus catabolizing Glutathione. This compound is metabolized through a spontaneous reaction with an oxidized glutaredoxin resulting in a reduced glutaredoxin and an oxidized glutathione. This compound is reduced by a NADPH glutathione reductase resulting in a glutathione. Glutathione can then be degraded into various different glutathione containing compounds by reacting with a napthalene or Bromobenzene-2,3-oxide through a glutathione S-transferase.

Reactions among these elements
1. 2 Glutathione + an oxidized glutaredoxin => Oxidized glutathione + a reduced glutaredoxin

Proteins
Dihydrolipoyl dehydrogenase; Adenine phosphoribosyltransferase; Uncharacterized protein; Lipoprotein-releasing system ATP-binding protein LolD

Genes in the diagram
HMPREF1068_02073, HMPREF1068_02144, HMPREF1068_00835, HMPREF1068_02042, HMPREF1068_00274, apt, HMPREF1068_00604, HMPREF1068_00716, HMPREF1068_03575, HMPREF1068_02964

Compounds and other labels in the diagram
(1R)-Glutathionyl-(2R)-hydroxy-1,2-dihydronaphthalene; (1R)-Hydroxy-(2R)-glutathionyl-1,2-dihydronaphthalene; (1S)-Hydroxy-(2S)-glutathionyl-1,2-dihydronaphthalene; 2,3-Dihydro-2-S-glutathionyl-3-hydroxy bromobenzene; Adenosine diphosphate; Adenosine triphosphate; an oxidized glutaredoxin; a reduced glutaredoxin; Bromobenzene-2,3-oxide; Glutathione; Glycine; Hydrogen Ion; L-Cysteine; L-Glutamic acid; NADP; NADPH; Naphthalene epoxide; Oxidized glutathione; Phosphate; Protein; Sodium; Water; γ-Glutamylcysteine